Pentose phosphate pathway - Sphingobacteriaceae bacterium GW460-11-11-14-LB5
KEGG pathway sbx00030
Organism: Sphingobacteriaceae bacterium GW460-11-11-14-LB5 (Prokaryotes > Bacteria > Bacteroidota > unclassified Sphingobacteriaceae)
Derived from the reference map by orthology, which does not show that the pathway is active here.
Class: Metabolism > Carbohydrate metabolism

The pentose phosphate pathway is a process of glucose turnover that produces NADPH as reducing equivalents and pentoses as essential parts of nucleotides. There are two different phases in the pathway. One is irreversible oxidative phase in which glucose-6P is converted to ribulose-5P by oxidative decarboxylation, and NADPH is generated. The other is reversible non-oxidative phase in which phosphorylated sugars are interconverted to generate xylulose-5P, ribulose-5P, and ribose-5P. Phosphoribosyl pyrophosphate (PRPP) formed from ribose-5P is an activated compound used in the biosynthesis of histidine and purine/pyrimidine nucleotides. This pathway map also shows the Entner-Doudoroff pathway where 6-P-gluconate is dehydrated and then cleaved into pyruvate and glyceraldehyde-3P.

Pentose phosphate pathway (Pentose phosphate cycle) (module M00004, complete in this genome)
(1) beta-D-Glucose 6-phosphate => D-Glucono-1,5-lactone 6-phosphate. beta-D-Glucose 6-phosphate + NADP+ <=> D-Glucono-1,5-lactone 6-phosphate + NADPH + H+ (R02736, EC 1.1.1.363, 1.1.1.49). Catalysed by glucose-6-phosphate 1-dehydrogenase: CA265_09815. Alternatively: beta-D-Glucose 6-phosphate + NAD+ <=> D-Glucono-1,5-lactone 6-phosphate + NADH + H+ (R10907, EC 1.1.1.363). Catalysed by glucose-6-phosphate 1-dehydrogenase: CA265_09815.
(2) D-Glucono-1,5-lactone 6-phosphate => 6-Phospho-D-gluconate. D-Glucono-1,5-lactone 6-phosphate + H2O <=> 6-Phospho-D-gluconate (R02035, EC 3.1.1.31). Catalysed by 6-phosphogluconolactonase: CA265_09820; 6-phosphogluconolactonase: CA265_25055.
(3) 6-Phospho-D-gluconate => D-Ribulose 5-phosphate. 6-Phospho-D-gluconate + NADP+ <=> D-Ribulose 5-phosphate + CO2 + NADPH + H+ (R01528, EC 1.1.1.44). Catalysed by 6-phosphogluconate dehydrogenase: CA265_09810. Alternatively: 6-Phospho-D-gluconate + NAD+ <=> D-Ribulose 5-phosphate + CO2 + NADH + H+ (R10221, EC 1.1.1.343). Catalysed by 6-phosphogluconate dehydrogenase: CA265_09810.
(4) D-Ribulose 5-phosphate <=> D-Xylulose 5-phosphate (R01529, EC 5.1.3.1). Catalysed by ribulose-phosphate 3-epimerase: CA265_08990.
(5) From the product of step 3: D-Ribulose 5-phosphate <=> D-Ribose 5-phosphate. D-Ribose 5-phosphate <=> D-Ribulose 5-phosphate (R01056, EC 5.3.1.6). Catalysed by ribose 5-phosphate isomerase A: CA265_16220; ribose 5-phosphate isomerase B: CA265_18380.
(6) D-Ribose 5-phosphate + D-Xylulose 5-phosphate <=> Sedoheptulose 7-phosphate + D-Glyceraldehyde 3-phosphate. Sedoheptulose 7-phosphate + D-Glyceraldehyde 3-phosphate <=> D-Ribose 5-phosphate + D-Xylulose 5-phosphate (R01641, EC 2.2.1.1). Catalysed by transketolase: CA265_15180, CA265_15185.
(7) Sedoheptulose 7-phosphate + D-Glyceraldehyde 3-phosphate <=> D-Erythrose 4-phosphate + D-Fructose 6-phosphate (R08575, EC 2.2.1.2). Catalysed by transaldolase: CA265_08685.
(8) D-Erythrose 4-phosphate + D-Xylulose 5-phosphate <=> D-Fructose 6-phosphate + D-Glyceraldehyde 3-phosphate. D-Fructose 6-phosphate + D-Glyceraldehyde 3-phosphate <=> D-Erythrose 4-phosphate + D-Xylulose 5-phosphate (R01067, EC 2.2.1.1). Catalysed by transketolase: CA265_15180, CA265_15185.
(9) D-Fructose 6-phosphate <=> alpha-D-Glucose 6-phosphate. alpha-D-Glucose 6-phosphate <=> D-Fructose 6-phosphate (R13199, EC 5.3.1.9). Catalysed by glucose-6-phosphate isomerase: CA265_17975.
(10) alpha-D-Glucose 6-phosphate <=> beta-D-Glucose 6-phosphate (R02739, EC 5.3.1.9). Catalysed by glucose-6-phosphate isomerase: CA265_17975.

Formaldehyde assimilation, ribulose monophosphate pathway (module M00345, partly present)
(1) D-Ribulose 5-phosphate + Formaldehyde <=> D-arabino-Hex-3-ulose 6-phosphate. Reaction R05338. No gene is listed for this step.
(2) D-arabino-Hex-3-ulose 6-phosphate <=> D-Fructose 6-phosphate. Reaction R05339. No gene is listed for this step.
(3) D-Fructose 6-phosphate => D-Fructose 1,6-bisphosphate. ATP + D-Fructose 6-phosphate <=> ADP + D-Fructose 1,6-bisphosphate (R00756, EC 2.7.1.11). Catalysed by 6-phosphofructokinase 1: CA265_02195, CA265_20980.
(4) D-Fructose 1,6-bisphosphate <=> D-Glyceraldehyde 3-phosphate. D-Fructose 1,6-bisphosphate <=> Glycerone phosphate + D-Glyceraldehyde 3-phosphate (R01068, EC 4.1.2.13). Catalysed by fructose-bisphosphate aldolase, class II: CA265_13140.

Further reactions
* 2-Dehydro-3-deoxy-6-phospho-D-gluconate <=> D-Glyceraldehyde 3-phosphate + Pyruvate (R05605, EC 4.1.2.14). Catalysed by 2-dehydro-3-deoxyphosphogluconate aldolase / (4S)-4-hydroxy-2-oxoglutarate aldolase: CA265_19860.
* D-Ribose 5-phosphate <=> 5-Phospho-alpha-D-ribose 1-diphosphate. ATP + D-Ribose 5-phosphate <=> AMP + 5-Phospho-alpha-D-ribose 1-diphosphate (R01049, EC 2.7.6.1). Catalysed by ribose-phosphate pyrophosphokinase: CA265_24735, CA265_03655.
* 2-Dehydro-3-deoxy-D-gluconate => 2-Dehydro-3-deoxy-6-phospho-D-gluconate. ATP + 2-Dehydro-3-deoxy-D-gluconate <=> ADP + 2-Dehydro-3-deoxy-6-phospho-D-gluconate (R01541, EC 2.7.1.45). Catalysed by 2-dehydro-3-deoxygluconokinase: CA265_19865.
* D-Glyceraldehyde 3-phosphate => 3-Phospho-D-glycerate. D-Glyceraldehyde 3-phosphate + NADP+ + H2O <=> 3-Phospho-D-glycerate + NADPH + H+ (R01058, EC 1.2.1.9). Catalysed by glyceraldehyde-3-phosphate dehydrogenase (NADP+): CA265_19850.
* D-Fructose 1,6-bisphosphate => D-Fructose 6-phosphate. D-Fructose 1,6-bisphosphate + H2O <=> D-Fructose 6-phosphate + Orthophosphate (R00762, EC 3.1.3.11). Catalysed by fructose-1,6-bisphosphatase I: CA265_05220.
* alpha-D-Glucose 6-phosphate <=> beta-D-Fructose 6-phosphate (R02740, EC 5.3.1.9). Catalysed by glucose-6-phosphate isomerase: CA265_17975.
* D-Gluconic acid => 6-Phospho-D-gluconate. ATP + D-Gluconic acid <=> ADP + 6-Phospho-D-gluconate (R01737, EC 2.7.1.12). Catalysed by gluconokinase: idnK (CA265_25410).
* D-Glucono-1,5-lactone => D-Gluconic acid. D-Glucono-1,5-lactone + H2O <=> D-Gluconic acid (R01519, EC 3.1.1.17). Catalysed by gluconolactonase: CA265_12685.
* alpha-D-Ribose 1-phosphate <=> D-Ribose 5-phosphate (R01057, EC 5.4.2.2). Catalysed by phosphoglucomutase: CA265_09665.

Modules complete in this genome
* Pentose phosphate pathway (Pentose phosphate cycle) (M00004)
* PRPP biosynthesis, ribose-5P => PRPP (M00005)
* Pentose phosphate pathway, oxidative phase, glucose-6P => ribulose-5P (M00006)
* Pentose phosphate pathway, non-oxidative phase, fructose-6P => ribose-5P (M00007)
* Galacturonate degradation, bacteria, galacturonate => pyruvate + glyceraldehyde-3P (M00631)
